L-glutamate biosynthesis V

Organism: Setaria italica
Source: SetariaCyc table of 20230103 (computationally predicted pathway/genome database)

Steps:
1. 2 L-glutamate + 2 oxidized ferredoxin [iron-sulfur] cluster <=> 2-oxoglutarate + L-glutamine + 2 reduced ferredoxin [iron-sulfur] cluster + 2 H+ (EC 1.4.7.1; GLUTAMATE-SYNTHASE-FERREDOXIN-RXN)
   enzyme: glutamate synthase (ferredoxin), encoded by Seita.2G418200

Genes (1): Seita.2G418200

Identifier: PWY-4341
Pathway class: L-glutamate Biosynthesis
Evidence in the reference record: computational

Summary (from the reference record of this pathway):
Glutamate synthase (glutamine-oxoglutarate aminotransferase, GOGAT) is an important enzyme involved in ammonia (nitrogen) assimilation. Arabidopsis, like many other plants, has both NADH-dependent and Ferredoxin-dependent GOGAT (Fd-GOGAT). The ferredoxin-dependent GOGAT is the predominant form found in Arabidopsis. There are two genes in Arabidopsis encoding Fd-GOGAT. GLU1 is primarily expressed in the leaves and its expression is induced by light and sucrose, whereas GLU2 is preferentially expressed in roots. GLU1 plays a major role in assimilating the large amount of ammonia released from photorespiration and is also involved in primary nitrogen assimilation in leaves. GLU2 may be involved in primary nitrogen assimilation in roots.
